# Other types of O-glycan biosynthesis - Kutzneria albida
KEGG pathway kal00514
Organism: Kutzneria albida (Prokaryotes > Bacteria > Actinomycetota > Kutzneria)
Projected from a reference pathway through KEGG orthologs, so not all of it need apply to this organism.
Class: Metabolism > Glycan biosynthesis and metabolism

O-linked glycosylation is the attachment of monosaccharides to the hydroxyl groups of amino acids, mostly serine and threonine, and is found in eukaryotes, archaea and bacteria. O-glycans exhibit diverse types of modifications where the innermost monosaccharide is N-acetylgalactosamine (map00512), mannose in mammals (map00515), and others (this map) including N-acetylglucosamine, fucose, glucose, galactose, mannose in yeast and arabinose in plants.

Reactions:
* Dolichyl phosphate D-mannose + [Protein]-L-serine <=> Dolichyl phosphate + G13027 (R07620, EC 2.4.1.109). Catalysed by dolichyl-phosphate-mannose-protein mannosyltransferase: KALB_3156, KALB_3181, KALB_772.
